ternatin C3 biosynthesis

Organism: Manihot esculenta
Source: CassavaCyc table of unknown date (computationally predicted pathway/genome database)

Identifier: PWY-7280
Pathway class: Anthocyanin Biosynthesis
Linked pathways: ternatin C5 -> ternatin C5 biosynthesis
Expected taxonomic range: Magnoliopsida
Expected taxonomic range: Magnoliopsida
References: PMID 12482461, 14568080, 8991946, 9834153, 20054474

Summary (from the reference record of this pathway):
Ternatins are a group of 15 polyacetylated delphinidin glucosides that confer blue color to the petals of butterfly pea (Clitoria ternatea). The general structure of ternatins consists of malonylated delphinidin 3,3',5'-triglucosides having 3',5'-side chains with alternating D-glucose and p-coumaric acid units of varying lengths [PMID 8991946] [PMID 12482461]. Ternatins are categorized into three major groups, the A, B and D series that are characterized by either two D-glucose attached to the 3' and 5' position of the B-ring (A-series), a D-glucose and an acylated (p-coumaric acid) glucose chain (B-series) or two acylated glucose units (D-series) affixed to this position [PMID 9834153]. The variation of flower color depends on the chemical composition of the involved anthocyanins [PMID 20054474]. The blue flower color of butterfly-pea changes to other hues, such as mauve and white because of the lack of ternatins that contain acylated glucose units and an overall decreased content of anthocyanins [PMID 14568080]. The simplest ternatin is ternatin C5 (see ternatin C5 biosynthesis), which is the starting point for the formation of more complex ternatins, such as ternatin C3 (this pathway) and the most complex ternatin A1 and its intermediates. Ternatin C3 is an intermediate towards the formation of ternatin A1 which is formed through a series of acylation and glucosylation steps, however, the actual sequence and corresponding enzymes of this pathway remain to be characterized. The enzyme catalyzing the acylation of ternatin C5 to form ternatin C3 has been purified and cloned from petals of Clitoria ternatea and shown to belong to the class of serine carboxypeptide like acyltransferases utilizing 1-O-(4-coumaroyl)-β-D-glucose as acyl donor.

Reaction steps:
1. ternatin C5 + 1-O-coumaroyl-β-D-glucose => ternatin C3 + D-glucopyranose (EC 2.3.1.-; RXN-14496)
   enzyme: "delphinidin 3-(6\""-malonyl)glucoside-3',5'-diglucoside 6\""'-p-coumaroyltransferase", encoded by Manes.05G182600, Manes.18G047700, Manes.18G047800

Genes (3): Manes.05G182600, Manes.18G047700, Manes.18G047800
